5-phospho-alpha-D-ribose 1-diphosphate biosynthesis in Halomonas alimentaria

Class: Metabolic intermediate biosynthesis. Proteins placed by automatic annotation (unreviewed entries).

Sub-pathway: 5-phospho-alpha-D-ribose 1-diphosphate from D-ribose 5-phosphate (route I)
Step 1 of 1: ribose-phosphate diphosphokinase (EC 2.7.6.1). Genes: prs (GRB96_12465, A0A7X4W6E5)
  D-ribose 5-phosphate + ATP = 5-phospho-alpha-D-ribose 1-diphosphate + AMP + H(+) [RHEA:15609]

Sub-pathway: 5-phospho-alpha-D-ribose 1-diphosphate from D-ribose 5-phosphate (route II)
Step 3 of 3: ribose 1,5-bisphosphate phosphokinase (EC 2.7.4.23). Genes: phnN (GRB96_08710, A0A7X4W4Z8)
  alpha-D-ribose 1,5-bisphosphate + ATP = 5-phospho-alpha-D-ribose 1-diphosphate + ADP [RHEA:20109]
